Organism: Luteimonas wenzhouensis. Proteins placed by automatic annotation (unreviewed entries).

Sub-pathway: spermidine from putrescine
Step 1 of 1: spermidine synthase (EC 2.5.1.16). Genes: speE (FQY79_10925, A0A5C5TYF9)
  S-adenosyl 3-(methylsulfanyl)propylamine + putrescine = S-methyl-5'-thioadenosine + spermidine + H(+) [RHEA:12721]

Pathway: spermidine biosynthesis (amine and polyamine biosynthesis) in Luteimonas wenzhouensis.
